Lipid metabolism > glycerolipid metabolism > glycerolipid degradation > triacylglycerol lipase activities > diacyl-/triacylglycerol lipase activities > lipase (ATGL)
Spirodela polyrhiza, MapMan bin assignment (MapMan store resource 545)

Identifier: 5.2.10.1.2.4
Parent bin: Lipid metabolism > glycerolipid metabolism > glycerolipid degradation > triacylglycerol lipase activities > diacyl-/triacylglycerol lipase activities

Genes assigned to this bin (1):
- spipo15g0025300
